Tricarboxylic acid cycle in Leptospira ellinghausenii

Class: Carbohydrate metabolism. Proteins placed by automatic annotation (unreviewed entries).

Sub-pathway: (S)-malate from fumarate
Step 1 of 1: fumarate hydratase (EC 4.2.1.2). Genes: fumC (LPTSP2_30550, A0A2P2DGJ4)
  (S)-malate = fumarate + H2O [RHEA:12460]

Sub-pathway: oxaloacetate from (S)-malate (quinone route)
Step 1 of 1: malate dehydrogenase (quinone) (EC 1.1.5.4). Genes: mqo (LPTSP2_16990, A0A2P2DCQ6)
  (S)-malate + a quinone = a quinol + oxaloacetate [RHEA:46012]

Sub-pathway: isocitrate from oxaloacetate
Step 1 of 2: citrate synthase (unknown stereospecificity) (EC 2.3.3.16); citrate (Si)-synthase (EC 2.3.3.1). Genes: gltA (LPTSP2_15900, A0A2P2DCE3), gltA (LPTSP2_17240, A0A2P2DCU1)
  oxaloacetate + acetyl-CoA + H2O = citrate + CoA + H(+) [RHEA:16845]
Step 2 of 2: aconitate hydratase (EC 4.2.1.3). Genes: acnA (LPTSP2_35900, A0A2P2DI18)
  citrate = D-threo-isocitrate [RHEA:10336]

Sub-pathway: succinate from succinyl-CoA (ligase route)
Step 1 of 1: succinate--CoA ligase (ADP-forming) (EC 6.2.1.5); succinate--CoA ligase (GDP-forming) (EC 6.2.1.4). Genes: sucC (LPTSP2_05730, A0A2P2D9I2), sucD (LPTSP2_05720, A0A2P2D9J2)
  succinate + ATP + CoA = succinyl-CoA + ADP + phosphate [RHEA:17661]
  GTP + succinate + CoA = succinyl-CoA + GDP + phosphate [RHEA:22120]
